Clusters of the STRING functional association network
Organism: Shigella flexneri

Mixed, incl. Dicarboxylic acid transport, and NAD+ binding: yafC (Putative transcriptional regulator LYSR-type); dcuC (C4-dicarboxylate anaerobic carrier DcuC); yceA (Conserved hypothetical protein); yoaC (Conserved hypothetical protein); yiaJ (Putative regulator); yiaK (Putative dehydrogenase); gltP (Glutamate-aspartate symport protein)
Mixed, incl. Band 7 domain, and Carbohydrate kinase: yeaZ (Conserved hypothetical protein); yfhC (Putative deaminase); hflC_2 (Putative serine protease); ftsH (Zn metallo-peptidase, integral membrane cell division protein); birA (Biotin-[acetyl CoA carboxylase] holoenzyme synthetase and biotin opero); yjeF (Conserved hypothetical protein); yjeE (Conserved hypothetical protein); miaA (Delta(2)-isopentenylpyrophosphate tRNA-adenosine transferase); hflX (GTP-binding subunit of protease specific for phage lambda cII represso); hflK (Protease specific for phage lambda cII repressor); hflC (Protease specific for phage lambda cII repressor); yjjK (Putative ATP-binding component of a transport system)
Mixed, incl. Carbohydrate kinase, and Adenosine deaminase activity: yeaZ (Conserved hypothetical protein); yfhC (Putative deaminase); birA (Biotin-[acetyl CoA carboxylase] holoenzyme synthetase and biotin opero); yjeF (Conserved hypothetical protein); yjeE (Conserved hypothetical protein); miaA (Delta(2)-isopentenylpyrophosphate tRNA-adenosine transferase)
ABC transporter transmembrane region, and AsnC-type HTH domain: ybaO (Putative LRP-like transcriptional regulator); mdlA (ATP-binding component of a transport system); mdlB (Putative ATP-binding component of a transport system); mioC (MioC protein); asnC (Regulator for asnA, asnC and gidA)
Mixed, incl. EamA domain, and Citrate transporter: ybdR (Putative oxidoreductase); citF (Citrate lyase alpha chain); citE (Citrate lyase beta chain (acyl lyase subunit)); citD (Citrate lyase acyl carrier protein (gamma chain)); citC (Citrate lyase synthetase (citrate (pro-3S)-lyase ligase)); insB-12 (IS1 ORF2); SF0537 (Putative integrase encoded by prophage CP-933K); ybhA (Putative phosphatase); ybeR (Conserved hypothetical protein); ybeQ (Conserved hypothetical protein); mdaA (Modulator of drug activity A); ybhH (Putative isomerase YbhH); ybhI (Putative membrane pump protein); SF1060 (Hypothetical bacteriophage protein); yeaK (Conserved hypothetical protein); SF1676 (Conserved hypothetical protein); nemA (N-ethylmaleimide reductase); yddG (Conserved hypothetical protein); ygjE (Conserved hypothetical protein); ytfF (Putative transmembrane subunit)
Mixed, incl. Nitrotoluene degradation, and Sel1-like repeat: ybdR (Putative oxidoreductase); ybeR (Conserved hypothetical protein); ybeQ (Conserved hypothetical protein); mdaA (Modulator of drug activity A); yeaK (Conserved hypothetical protein); SF1676 (Conserved hypothetical protein); nemA (N-ethylmaleimide reductase)
Mixed, incl. acetyl-CoA metabolic process, and Acid-thiol ligase activity: citF (Citrate lyase alpha chain); citE (Citrate lyase beta chain (acyl lyase subunit)); citD (Citrate lyase acyl carrier protein (gamma chain)); citC (Citrate lyase synthetase (citrate (pro-3S)-lyase ligase)); insB-12 (IS1 ORF2); SF0537 (Putative integrase encoded by prophage CP-933K); ybhA (Putative phosphatase)
Mixed, incl. Di-haem cytochrome, transmembrane, and Biosynthesis of unsaturated fatty acids: tesB (acyl-CoA thioesterase II); SF0399 (IS4 ORF); ydcA (Conserved hypothetical protein); cybB (Cytochrome b(561)); yihG (Putative endonuclease)
Phosphotransferase system (PTS), and Fructose and mannose metabolism: yajF (Possible NAGC-like transcriptional regulator); hrsA (Protein modification enzyme); nagE (N-acetylglucosamine-specific enzyme IIABC); manZ (PTS enzyme IID); manY (PTS enzyme IIC); manX (PTS enzyme IIAB); yniC (Putative phosphatase); pfkB (6-phosphofructokinase II); manA (Mannose-6-phosphate isomerase); fruA (PTS system, fructose-specific transport protein); fruK (Fructose-1-phosphate kinase); fruB (PTS system, fructose-specific IIA/fpr component); yfbT (Putative phosphatase); fryA (Phosphoenolpyruvate-protein phosphotransferase); fryC (Fructose-like permease IIC component); fryB (Putative PTS system enzyme IIB component); ptsH (PTS system protein HPr); ptsI (PEP-protein phosphotransferase system enzyme I); srlE (Similar to Escherichia coli K12 PTS system, glucitol/sorbitol-specific); srlB (PTS system, glucitol/sorbitol-specific enzyme IIA component); srlD (Glucitol (sorbitol)-6-phosphate dehydrogenase); gutM (Glucitol operon activator); srlR (Regulator for gut (srl), glucitol operon); ptsP (PTS system, enzyme I, transcriptional regulator (with NPR and NTR prot); yggP (Putative oxidoreductase); agaV (Cytoplasmic transport protein N-acetylgalactosamine-specific IIB compo); agaW (N-acetylgalactosameine-specific IIC component 2); agaE (Putative transport enzyme subunit); agaF (Putative transport enzyme subunit); agaA (N-acetylglucosamine-6-phosphate deacetylase); insA-58 (IS1 ORF1); insB-66 (IS1 ORF2); agaC (N-acetylgalactosamine-specific transport IIC component 1); agaD (N-acetylglucosamine transport enzyme IID component 1); agaI (Putative galactosamine-6-phosphate isomerase); yhbH (Probable sigma-54 modulation protein); ptsN (Phosphotransferase system enzyme IIA); yhbJ (Conserved hypothetical protein); ptsO (Phosphocarrier protein NPr); mtlA (PTS system, mannitol-specific enzyme IIABC components); mtlD (Mannitol-1-phosphate dehydrogenase); mtlR (Repressor for mtl); bglF (PTS system beta-glucosides, enzyme II, cryptic); frvX (Putative aminopeptidase FrvX); frvB (PTS system, fructose-like enzyme IIBC component); frvA (PTS system, fructose-specific IIA component); frwC (Fructose-like PTS system EIIC or EIIBC or EIIABC component); frwB (PTS system fructose-like IIB component 1); frwD (PTS system fructose-like IIB component 2); sorE (Putative L-sorbose-1-P-reductase); sorM (Putative sorbose-permease PTS system IID component); sorA (Putative sorbose-permease PTS system IIC component); sorB (Putative sorbose-permease PTS system IIB component); sorF (Putative sorbose-permease PTS system IIA component); sorD (Putative sorbitol-6-phosphate 2-dehydrogenase); sorC (Probable sor-operon regulator)
Mixed, incl. Phosphotransferase system, and Phosphotransferase system, EIIC: hrsA (Protein modification enzyme); nagE (N-acetylglucosamine-specific enzyme IIABC); yniC (Putative phosphatase); pfkB (6-phosphofructokinase II); fruA (PTS system, fructose-specific transport protein); fruK (Fructose-1-phosphate kinase); fruB (PTS system, fructose-specific IIA/fpr component); yfbT (Putative phosphatase); fryA (Phosphoenolpyruvate-protein phosphotransferase); fryC (Fructose-like permease IIC component); fryB (Putative PTS system enzyme IIB component); ptsH (PTS system protein HPr); ptsI (PEP-protein phosphotransferase system enzyme I); ptsP (PTS system, enzyme I, transcriptional regulator (with NPR and NTR prot); yhbH (Probable sigma-54 modulation protein); ptsN (Phosphotransferase system enzyme IIA); yhbJ (Conserved hypothetical protein); ptsO (Phosphocarrier protein NPr); mtlA (PTS system, mannitol-specific enzyme IIABC components); mtlD (Mannitol-1-phosphate dehydrogenase); mtlR (Repressor for mtl); bglF (PTS system beta-glucosides, enzyme II, cryptic); frvX (Putative aminopeptidase FrvX); frvB (PTS system, fructose-like enzyme IIBC component); frvA (PTS system, fructose-specific IIA component); frwC (Fructose-like PTS system EIIC or EIIBC or EIIABC component); frwB (PTS system fructose-like IIB component 1); frwD (PTS system fructose-like IIB component 2)
Mixed, incl. Phosphotransferase system, and Phosphotransferase system, EIIC: hrsA (Protein modification enzyme); nagE (N-acetylglucosamine-specific enzyme IIABC); pfkB (6-phosphofructokinase II); fruA (PTS system, fructose-specific transport protein); fruK (Fructose-1-phosphate kinase); fruB (PTS system, fructose-specific IIA/fpr component); fryA (Phosphoenolpyruvate-protein phosphotransferase); fryC (Fructose-like permease IIC component); fryB (Putative PTS system enzyme IIB component); ptsH (PTS system protein HPr); ptsI (PEP-protein phosphotransferase system enzyme I); ptsP (PTS system, enzyme I, transcriptional regulator (with NPR and NTR prot); yhbH (Probable sigma-54 modulation protein); ptsN (Phosphotransferase system enzyme IIA); yhbJ (Conserved hypothetical protein); ptsO (Phosphocarrier protein NPr); bglF (PTS system beta-glucosides, enzyme II, cryptic); frvX (Putative aminopeptidase FrvX); frvB (PTS system, fructose-like enzyme IIBC component); frvA (PTS system, fructose-specific IIA component); frwC (Fructose-like PTS system EIIC or EIIBC or EIIABC component); frwB (PTS system fructose-like IIB component 1); frwD (PTS system fructose-like IIB component 2)
Phosphotransferase system, and Tagatose/fructose phosphokinase: hrsA (Protein modification enzyme); nagE (N-acetylglucosamine-specific enzyme IIABC); pfkB (6-phosphofructokinase II); fruA (PTS system, fructose-specific transport protein); fruK (Fructose-1-phosphate kinase); fruB (PTS system, fructose-specific IIA/fpr component); fryA (Phosphoenolpyruvate-protein phosphotransferase); fryC (Fructose-like permease IIC component); fryB (Putative PTS system enzyme IIB component); ptsH (PTS system protein HPr); ptsI (PEP-protein phosphotransferase system enzyme I); bglF (PTS system beta-glucosides, enzyme II, cryptic); frwC (Fructose-like PTS system EIIC or EIIBC or EIIABC component); frwB (PTS system fructose-like IIB component 1); frwD (PTS system fructose-like IIB component 2)
Phosphotransferase system, EIIC , and Tagatose/fructose phosphokinase: hrsA (Protein modification enzyme); nagE (N-acetylglucosamine-specific enzyme IIABC); pfkB (6-phosphofructokinase II); fruA (PTS system, fructose-specific transport protein); fruK (Fructose-1-phosphate kinase); fruB (PTS system, fructose-specific IIA/fpr component); fryA (Phosphoenolpyruvate-protein phosphotransferase); ptsH (PTS system protein HPr); ptsI (PEP-protein phosphotransferase system enzyme I); bglF (PTS system beta-glucosides, enzyme II, cryptic)
Tagatose/fructose phosphokinase, and PTS system, Lactose/Cellobiose specific IIB subunit: hrsA (Protein modification enzyme); pfkB (6-phosphofructokinase II); fruA (PTS system, fructose-specific transport protein); fruK (Fructose-1-phosphate kinase); fruB (PTS system, fructose-specific IIA/fpr component)
PEP-utilising enzyme, C-terminal, and Phosphoenolpyruvate-dependent sugar phosphotransferase system, EIIA 1: nagE (N-acetylglucosamine-specific enzyme IIABC); fryA (Phosphoenolpyruvate-protein phosphotransferase); ptsH (PTS system protein HPr); ptsI (PEP-protein phosphotransferase system enzyme I); bglF (PTS system beta-glucosides, enzyme II, cryptic)
Mixed, incl. Band 7 domain, and ATP-dependent peptidase activity: hflC_2 (Putative serine protease); ftsH (Zn metallo-peptidase, integral membrane cell division protein); hflX (GTP-binding subunit of protease specific for phage lambda cII represso); hflK (Protease specific for phage lambda cII repressor); hflC (Protease specific for phage lambda cII repressor); yjjK (Putative ATP-binding component of a transport system)
Mixed, incl. Ribosome hibernation promoting factor/RaiA, and Phosphotransferase system, HPr serine phosphorylation site: ptsP (PTS system, enzyme I, transcriptional regulator (with NPR and NTR prot); yhbH (Probable sigma-54 modulation protein); ptsN (Phosphotransferase system enzyme IIA); yhbJ (Conserved hypothetical protein); ptsO (Phosphocarrier protein NPr)
Mixed, incl. Mannitol repressor, and Polyol transmembrane transport: yniC (Putative phosphatase); yfbT (Putative phosphatase); mtlA (PTS system, mannitol-specific enzyme IIABC components); mtlD (Mannitol-1-phosphate dehydrogenase); mtlR (Repressor for mtl)
Fructose and mannose metabolism, and Galactose metabolism: yajF (Possible NAGC-like transcriptional regulator); manZ (PTS enzyme IID); manY (PTS enzyme IIC); manX (PTS enzyme IIAB); manA (Mannose-6-phosphate isomerase); srlE (Similar to Escherichia coli K12 PTS system, glucitol/sorbitol-specific); srlB (PTS system, glucitol/sorbitol-specific enzyme IIA component); srlD (Glucitol (sorbitol)-6-phosphate dehydrogenase); gutM (Glucitol operon activator); srlR (Regulator for gut (srl), glucitol operon); yggP (Putative oxidoreductase); agaV (Cytoplasmic transport protein N-acetylgalactosamine-specific IIB compo); agaW (N-acetylgalactosameine-specific IIC component 2); agaE (Putative transport enzyme subunit); agaF (Putative transport enzyme subunit); agaA (N-acetylglucosamine-6-phosphate deacetylase); insA-58 (IS1 ORF1); insB-66 (IS1 ORF2); agaC (N-acetylgalactosamine-specific transport IIC component 1); agaD (N-acetylglucosamine transport enzyme IID component 1); agaI (Putative galactosamine-6-phosphate isomerase); sorE (Putative L-sorbose-1-P-reductase); sorM (Putative sorbose-permease PTS system IID component); sorA (Putative sorbose-permease PTS system IIC component); sorB (Putative sorbose-permease PTS system IIB component); sorF (Putative sorbose-permease PTS system IIA component); sorD (Putative sorbitol-6-phosphate 2-dehydrogenase); sorC (Probable sor-operon regulator)
Galactose metabolism, and Fructose and mannose metabolism: yajF (Possible NAGC-like transcriptional regulator); manZ (PTS enzyme IID); manY (PTS enzyme IIC); manX (PTS enzyme IIAB); manA (Mannose-6-phosphate isomerase); agaV (Cytoplasmic transport protein N-acetylgalactosamine-specific IIB compo); agaW (N-acetylgalactosameine-specific IIC component 2); agaE (Putative transport enzyme subunit); agaF (Putative transport enzyme subunit); agaA (N-acetylglucosamine-6-phosphate deacetylase); insA-58 (IS1 ORF1); insB-66 (IS1 ORF2); agaC (N-acetylgalactosamine-specific transport IIC component 1); agaD (N-acetylglucosamine transport enzyme IID component 1); agaI (Putative galactosamine-6-phosphate isomerase)
Galactose metabolism: agaV (Cytoplasmic transport protein N-acetylgalactosamine-specific IIB compo); agaW (N-acetylgalactosameine-specific IIC component 2); agaE (Putative transport enzyme subunit); agaF (Putative transport enzyme subunit); agaA (N-acetylglucosamine-6-phosphate deacetylase); agaC (N-acetylgalactosamine-specific transport IIC component 1); agaD (N-acetylglucosamine transport enzyme IID component 1); agaI (Putative galactosamine-6-phosphate isomerase)
Mixed, incl. Hexokinase activity, and GDP-mannose metabolic process: yajF (Possible NAGC-like transcriptional regulator); manZ (PTS enzyme IID); manY (PTS enzyme IIC); manX (PTS enzyme IIAB); manA (Mannose-6-phosphate isomerase)
Fructose and mannose metabolism, and Putative sugar-binding domain: srlE (Similar to Escherichia coli K12 PTS system, glucitol/sorbitol-specific); srlB (PTS system, glucitol/sorbitol-specific enzyme IIA component); srlD (Glucitol (sorbitol)-6-phosphate dehydrogenase); gutM (Glucitol operon activator); srlR (Regulator for gut (srl), glucitol operon); yggP (Putative oxidoreductase); sorE (Putative L-sorbose-1-P-reductase); sorM (Putative sorbose-permease PTS system IID component); sorA (Putative sorbose-permease PTS system IIC component); sorB (Putative sorbose-permease PTS system IIB component); sorF (Putative sorbose-permease PTS system IIA component); sorD (Putative sorbitol-6-phosphate 2-dehydrogenase); sorC (Probable sor-operon regulator)
Fructose and mannose metabolism: yggP (Putative oxidoreductase); sorE (Putative L-sorbose-1-P-reductase); sorM (Putative sorbose-permease PTS system IID component); sorA (Putative sorbose-permease PTS system IIC component); sorB (Putative sorbose-permease PTS system IIB component); sorF (Putative sorbose-permease PTS system IIA component); sorD (Putative sorbitol-6-phosphate 2-dehydrogenase)
Mixed, incl. Enoyl-(Acyl carrier protein) reductase, and Helix_turn_helix, Deoxyribose operon repressor: srlE (Similar to Escherichia coli K12 PTS system, glucitol/sorbitol-specific); srlB (PTS system, glucitol/sorbitol-specific enzyme IIA component); srlD (Glucitol (sorbitol)-6-phosphate dehydrogenase); gutM (Glucitol operon activator); srlR (Regulator for gut (srl), glucitol operon)
Mixed, incl. Galactitol metabolism, and Polyketide synthase, enoylreductase domain: gatD (Galactitol-1-phosphate dehydrogenase); gatC (PTS system galactitol-specific enzyme IIC); gatB (Galactitol-specific enzyme IIB of phosphotransferase system); gatA (Galactitol-specific enzyme IIA of phosphotransferase system); gatZ (Putative tagatose 6-phosphate kinase 1); gatY (Tagatose-bisphosphate aldolase 1); agaZ (Putative tagatose 6-phosphate kinase 2)
Starch and sucrose metabolism, and Amino sugar metabolic process: malZ (Maltodextrin glucosidase); nagB (Glucosamine-6-phosphate deaminase); nagA (N-acetylglucosamine-6-phosphate deacetylase); nagC (Transcriptional repressor of nag (N-acetylglucosamine) operon); ycfO (Conserved hypothetical protein); ycfX (Putative NAGC-like transcriptional regulator); treA (Periplasmic trehalase); celA (PEP-dependent phosphotransferase enzyme IV for cellobiose, arbutin, an); celB (PEP-dependent phosphotransferase enzyme II for cellobiose, arbutin, an); celC (PEP-dependent phosphotransferase enzyme III for cellobiose, arbutin, a); celF (Cryptic phospho-beta-glucosidase); ydjC (Conserved hypothetical protein); mlc (Putative NAGC-like transcriptional regulator); otsB (Similar to Escherichia coli K12 trehalose-6-phosphate synthase gi: 178); bglX (beta-D-glucoside glucohydrolase); sacA (Putative membrane protein); yfeU (Putative regulator); yfeT (Conserved hypothetical protein); murP (Putative PTS enzyme II); yfhH (Conserved hypothetical protein); bglA (6-phospho-beta-glucosidase); mrsA (Putative phosphoglucomutase); treF (Cytoplasmic trehalase); glvB (PTS system, arbutin-like IIB component); glmS (L-glutamine:D-fructose-6-phosphate aminotransferase); glmU (N-acetyl glucosamine-1-phosphate uridyltransferase); melA (Alpha-galactosidase); treR (Repressor of treA,B,C); treB (PTS system enzyme II); treC (Trehalase 6-P hydrolase)
Starch and sucrose metabolism: malZ (Maltodextrin glucosidase); treA (Periplasmic trehalase); celA (PEP-dependent phosphotransferase enzyme IV for cellobiose, arbutin, an); celB (PEP-dependent phosphotransferase enzyme II for cellobiose, arbutin, an); celC (PEP-dependent phosphotransferase enzyme III for cellobiose, arbutin, a); celF (Cryptic phospho-beta-glucosidase); ydjC (Conserved hypothetical protein); otsB (Similar to Escherichia coli K12 trehalose-6-phosphate synthase gi: 178); bglX (beta-D-glucoside glucohydrolase); sacA (Putative membrane protein); bglA (6-phospho-beta-glucosidase); treF (Cytoplasmic trehalase); melA (Alpha-galactosidase); treR (Repressor of treA,B,C); treB (PTS system enzyme II); treC (Trehalase 6-P hydrolase)
Starch and sucrose metabolism: malZ (Maltodextrin glucosidase); celA (PEP-dependent phosphotransferase enzyme IV for cellobiose, arbutin, an); celB (PEP-dependent phosphotransferase enzyme II for cellobiose, arbutin, an); celC (PEP-dependent phosphotransferase enzyme III for cellobiose, arbutin, a); celF (Cryptic phospho-beta-glucosidase); ydjC (Conserved hypothetical protein); bglX (beta-D-glucoside glucohydrolase); sacA (Putative membrane protein); bglA (6-phospho-beta-glucosidase); melA (Alpha-galactosidase)
Family 4 glycosyl hydrolase, and Starch and sucrose metabolism: celA (PEP-dependent phosphotransferase enzyme IV for cellobiose, arbutin, an); celB (PEP-dependent phosphotransferase enzyme II for cellobiose, arbutin, an); celC (PEP-dependent phosphotransferase enzyme III for cellobiose, arbutin, a); celF (Cryptic phospho-beta-glucosidase); bglA (6-phospho-beta-glucosidase)
Mixed, incl. Trehalase activity, and Alpha-amylase domain: treA (Periplasmic trehalase); otsB (Similar to Escherichia coli K12 trehalose-6-phosphate synthase gi: 178); treF (Cytoplasmic trehalase); treR (Repressor of treA,B,C); treB (PTS system enzyme II); treC (Trehalase 6-P hydrolase)
Mixed, incl. Peptidoglycan turnover, and Glucose permease domain IIB: nagB (Glucosamine-6-phosphate deaminase); nagA (N-acetylglucosamine-6-phosphate deacetylase); nagC (Transcriptional repressor of nag (N-acetylglucosamine) operon); ycfO (Conserved hypothetical protein); ycfX (Putative NAGC-like transcriptional regulator); mlc (Putative NAGC-like transcriptional regulator); yfeU (Putative regulator); yfeT (Conserved hypothetical protein); murP (Putative PTS enzyme II); yfhH (Conserved hypothetical protein); mrsA (Putative phosphoglucomutase); glvB (PTS system, arbutin-like IIB component); glmS (L-glutamine:D-fructose-6-phosphate aminotransferase); glmU (N-acetyl glucosamine-1-phosphate uridyltransferase)
Peptidoglycan turnover, and Glucose permease domain IIB: ycfO (Conserved hypothetical protein); ycfX (Putative NAGC-like transcriptional regulator); yfeU (Putative regulator); yfeT (Conserved hypothetical protein); murP (Putative PTS enzyme II)
Mixed, incl. GlmS/FrlB, SIS domain 2, and Amino sugar biosynthetic process: nagB (Glucosamine-6-phosphate deaminase); nagA (N-acetylglucosamine-6-phosphate deacetylase); nagC (Transcriptional repressor of nag (N-acetylglucosamine) operon); mrsA (Putative phosphoglucomutase); glmS (L-glutamine:D-fructose-6-phosphate aminotransferase); glmU (N-acetyl glucosamine-1-phosphate uridyltransferase)
Pentose phosphate pathway, and Starch and sucrose metabolism: talB (Transaldolase B); gpmA (Phosphoglyceromutase 1); pgm (Phosphoglucomutase); ybhE (6-phosphogluconolactonase); agp (Periplasmic glucose-1-phosphatase); ptsG (Glucose-specific IIBC component); prsA (Phosphoribosylpyrophosphate synthetase); galU (Glucose-1-phosphate uridylyltransferase); yeaD (Conserved hypothetical protein); gapA (Glyceraldehyde-3-phosphate dehydrogenase A); gapC-2 (Putative glyceraldehyde-3-phosphate dehydrogenase A); gapC (Glyceraldehyde-3-phosphate dehydrogenase); zwf (Glucose-6-phosphate dehydrogenase); amyA (Cytoplasmic alpha-amylase); gnd (6-phosphogluconate dehydrogenase, decarboxylating); galF (UTP--glucose-1-P uridyltransferase); fbaB (Conserved hypothetical protein); pdxB (Erythronate-4-phosphate dehyrogenase); glk (Glucokinase); crr (PTS system, glucose-specific IIA component); talA (Transaldolase A); tktB (Transketolase 2 isozyme); eno (Enolase); rpiA (Ribosephosphate isomerase); fba (Fructose-bisphosphate aldolase, class II); pgk (Phosphoglycerate kinase); epd (D-erythrose 4-phosphate dehydrogenase); tktA (Transketolase 1 isozyme); glgS (Surface composition regulator); rpe (D-ribulose-5-phosphate 3-epimerase); gntT (High-affinity transport permease for gluconate); malQ (4-alpha-glucanotransferase (amylomaltase)); malP (Maltodextrin phosphorylase); SF3450 (IS4 ORF); glgP (Glycogen phosphorylase); glgA (Glycogen synthase); glgC (Glucose-1-phosphate adenylyltransferase); glgX (Glycosyl hydrolase, debranching enzyme); glgB (1,4-alpha-glucan branching enzyme); gntU (Low-affinity gluconate transport permease protein); gntK (Code: P); malS (Alpha-amylase); yibO (Putative 2,3-bisphosphoglycerate-independent phosphoglycerate mutase); rbsK (Ribokinase); pfkA (6-phosphofructokinase I); tpiA (Triosephosphate isomerase); glpX (Conserved hypothetical protein); pgi (Glucosephosphate isomerase); fbp (Fructose-bisphosphatase); gpmB (Probable phosphoglycerate mutase GpmB)
Pentose phosphate pathway, and Glycolytic process: talB (Transaldolase B); gpmA (Phosphoglyceromutase 1); pgm (Phosphoglucomutase); ybhE (6-phosphogluconolactonase); ptsG (Glucose-specific IIBC component); prsA (Phosphoribosylpyrophosphate synthetase); yeaD (Conserved hypothetical protein); gapA (Glyceraldehyde-3-phosphate dehydrogenase A); gapC-2 (Putative glyceraldehyde-3-phosphate dehydrogenase A); gapC (Glyceraldehyde-3-phosphate dehydrogenase); zwf (Glucose-6-phosphate dehydrogenase); gnd (6-phosphogluconate dehydrogenase, decarboxylating); fbaB (Conserved hypothetical protein); pdxB (Erythronate-4-phosphate dehyrogenase); glk (Glucokinase); crr (PTS system, glucose-specific IIA component); talA (Transaldolase A); tktB (Transketolase 2 isozyme); eno (Enolase); rpiA (Ribosephosphate isomerase); fba (Fructose-bisphosphate aldolase, class II); pgk (Phosphoglycerate kinase); epd (D-erythrose 4-phosphate dehydrogenase); tktA (Transketolase 1 isozyme); rpe (D-ribulose-5-phosphate 3-epimerase); gntT (High-affinity transport permease for gluconate); gntU (Low-affinity gluconate transport permease protein); gntK (Code: P); yibO (Putative 2,3-bisphosphoglycerate-independent phosphoglycerate mutase); rbsK (Ribokinase); pfkA (6-phosphofructokinase I); tpiA (Triosephosphate isomerase); glpX (Conserved hypothetical protein); pgi (Glucosephosphate isomerase); fbp (Fructose-bisphosphatase); gpmB (Probable phosphoglycerate mutase GpmB)
